Organism: Arenimonas donghaensis DSM 18148 = HO3-R19. Proteins placed by automatic annotation (unreviewed entries).

Member: tRNA (guanine(46)-N(7))-methyltransferase (EC 2.1.1.33). Genes: trmB (N788_07000, A0A087MFY3)
  guanosine(46) in tRNA + S-adenosyl-L-methionine = N(7)-methylguanosine(46) in tRNA + S-adenosyl-L-homocysteine [RHEA:42708]

Pathway: N(7)-methylguanine-tRNA biosynthesis (trna modification) in Arenimonas donghaensis DSM 18148 = HO3-R19.
